MapMan bin: Cell cycle organisation > mitosis and meiosis > meiotic recombination > meiotic crossover > class II interference-insensitive crossover pathway > MUS81-independent pathway > meiotic crossover formation factor (FANCD2)
Species: Triticum dicoccoides
Database: MapMan bin assignment (PLAZA 5.0)
Identifier: 13.3.5.5.2.2.2
Parent bin: Cell cycle organisation > mitosis and meiosis > meiotic recombination > meiotic crossover > class II interference-insensitive crossover pathway > MUS81-independent pathway

Genes assigned to this bin (1):
- TRIDC2AG033360
